# Glutathione metabolism - Mycoplasmopsis felis
KEGG pathway mfel00480
Organism: Mycoplasmopsis felis (Prokaryotes > Bacteria > Mycoplasmatota > Mycoplasmopsis)
Derived from the reference map by orthology, which does not show that the pathway is active here.
Class: Metabolism > Metabolism of other amino acids

[Reactions]
Cys-Gly => Glycine + L-Cysteine. Cys-Gly + H2O <=> L-Cysteine + Glycine (R00899, EC 3.4.11.1). Catalysed by leucyl aminopeptidase: JPM2_0600, JPM2_0610.
R-S-Cysteinylglycine => S-Substituted L-cysteine + Glycine. R-S-Cysteinylglycine + H2O <=> S-Substituted L-cysteine + Glycine (R04951, EC 3.4.11.1). Catalysed by leucyl aminopeptidase: JPM2_0600, JPM2_0610.
